Mannose type O-glycan biosynthesis - Mirounga leonina (Southern elephant seal)
KEGG pathway mlx00515
Organism: Mirounga leonina (Southern elephant seal) (Eukaryotes > Animals > Mammals > Carnivora)
Projected from a reference pathway through KEGG orthologs, so not all of it need apply to this organism.
Class: Metabolism > Glycan biosynthesis and metabolism

Biosynthesis of mammalian O-mannosyl glycans is initiated by the transfer of mannose from mannose-P-Dol to serine or threonine residue, followed by extensions with N-acetylglucosamine (GlcNAc) and galactose (Gal) to generate core M1, M2 and M3 glycans. Core M1 and M2 glycans can then be further attached by fucose residues, sialic acid terminals and sulfatded glucuroinc acid terminals. Core M3 glycan is involved in the synthesis of alpha-dystroglycan, a heavily glycosylated protein found in muscle and brain tissues. Core M3 glycan contains a tandem repeat of ribitol 5-phosphate (Rbo5P) and -alpha3-GlcA-beta3-Xyl- repeating structures. Defects of genes encoding core glycans and modified core M3 glycans are associated with various congenital diseases, such as muscular dystrophies caused by reduced O-mannosylation of alpha-dystroglycan in skeletal muscles.

O-glycan biosynthesis, mannose type (core M3) (module M00872, complete in this genome):
1) Dolichyl phosphate D-mannose + [Protein]-L-serine => (Man)1 (Ser/Thr)1. Dolichyl phosphate D-mannose + [Protein]-L-serine <=> Dolichyl phosphate + G13027 (R07620, EC 2.4.1.109). Catalysed by dolichyl-phosphate-mannose-protein mannosyltransferase: POMT2 (118002493), POMT1 (118017570).
2) (Man)1 (Ser/Thr)1 => (GlcNAc)1 (Man)1 (Ser/Thr)1. UDP-N-acetyl-D-glucosamine + G13027 <=> UDP + G13087 (R11407, EC 2.4.1.312). Catalysed by protein O-mannose beta-1,4-N-acetylglucosaminyltransferase: POMGNT2 (118002582).
3) (GlcNAc)1 (Man)1 (Ser/Thr)1 => O-mannose core M3. G13087 + UDP-N-acetyl-D-galactosamine <=> O-mannose core M3 + UDP (R12292, EC 2.4.1.313). Catalysed by beta-1,3-N-acetylgalactosaminyltransferase 2: B3GALNT2 (118012931).
4) O-mannose core M3 => Phospho-core M3. O-mannose core M3 + ATP <=> Phospho-core M3 + ADP (R12293, EC 2.7.1.183). Catalysed by glycoprotein-mannosyl O6-kinase: POMK (118009907).
5) New starting compound: CTP + D-Ribitol 5-phosphate => CDP-ribitol. CTP + D-Ribitol 5-phosphate <=> Diphosphate + CDP-ribitol (R02921, EC 2.7.7.40). Catalysed by D-ribitol-5-phosphate cytidylyltransferase: CRPPA (118020825).
6) CDP-ribitol + Phospho-core M3 => (GalNAc)1 (GlcNAc)1 (Man)1 (Rib-ol)1 (P)2 (Ser/Thr)1. Phospho-core M3 + CDP-ribitol <=> G13093 + CMP (R12294, EC 2.7.8.-). Catalysed by fukutin: FKTN (118017854).
7) (GalNAc)1 (GlcNAc)1 (Man)1 (Rib-ol)1 (P)2 (Ser/Thr)1 => (GalNAc)1 (GlcNAc)1 (Man)1 (Rib-ol)2 (P)3 (Ser/Thr)1. G13093 + CDP-ribitol <=> G13094 + CMP (R12295, EC 2.7.8.-). Catalysed by fukutin-related protein: FKRP (117998182).
8) (GalNAc)1 (GlcNAc)1 (Man)1 (Rib-ol)2 (P)3 (Ser/Thr)1 => (GalNAc)1 (GlcNAc)1 (Man)1 (Rib-ol)2 (Xyl)1 (P)3 (Ser/Thr)1. UDP-D-xylose + G13094 <=> UDP + G13095 (R12244, EC 2.4.2.61). Catalysed by alpha-dystroglycan beta1,4-xylosyltransferase: RXYLT1 (118008632).
9) (GalNAc)1 (GlcNAc)1 (Man)1 (Rib-ol)2 (Xyl)1 (P)3 (Ser/Thr)1 => (GalNAc)1 (GlcA)1 (GlcNAc)1 (Man)1 (Rib-ol)2 (Xyl)1 (P)3 (Ser/Thr)1. G13095 + UDP-D-glucuronate <=> G13096 + UDP (R12296, EC 2.4.1.-). Catalysed by beta-1,4-glucuronyltransferase 1: B4GAT1 (118016091).
10) (GalNAc)1 (GlcA)1 (GlcNAc)1 (Man)1 (Rib-ol)2 (Xyl)1 (P)3 (Ser/Thr)1 => (GalNAc)1 (GlcA)1 (GlcNAc)1 (Man)1 (Rib-ol)2 (Xyl)2 (P)3 (Ser/Thr)1. G13096 + UDP-D-xylose <=> G13097 + UDP (R12297, EC 2.4.2.-). Catalysed by glycosyltransferase-like protein LARGE: LARGE1 (117998757), LARGE2 (118015804).
11) (GalNAc)1 (GlcA)1 (GlcNAc)1 (Man)1 (Rib-ol)2 (Xyl)2 (P)3 (Ser/Thr)1 => (GalNAc)1 (GlcA)2 (GlcNAc)1 (Man)1 (Rib-ol)2 (Xyl)2 (P)3 (Ser/Thr)1. G13097 + UDP-D-glucuronate <=> G13098 + UDP (R12298, EC 2.4.1.-). Catalysed by glycosyltransferase-like protein LARGE: LARGE1, LARGE2.

Further reactions:
- (Man)1 (Ser/Thr)1 => (GlcNAc)1 (Man)1 (Ser/Thr)1. UDP-N-acetyl-D-glucosamine + G13027 <=> UDP + G13026 (R07619, EC 2.4.1.-). Catalysed by beta-1,2-N-acetylglucosaminyltransferase: POMGNT1 (118019466).
- (GlcNAc)1 (Man)1 (Ser/Thr)1 => (GlcNAc)2 (Man)1 (Ser/Thr)1. UDP-N-acetyl-D-glucosamine + G13026 <=> UDP + G13028 (R07621, EC 2.4.1.-). Catalysed by mannosyl alpha-1,6-glycoprotein beta-1,6-N-acetyl-glucosaminyltransferase, isozyme B: MGAT5B (118024443).

Other genes on the map:
- FUT9 (118001223): 4-galactosyl-N-acetylglucosaminide 3-alpha-L-fucosyltransferase 9 [K03663; EC 2.4.1.152]
- B3GAT2 (118001248): galactosylgalactosylxylosylprotein 3-beta-glucuronosyltransferase 2 [K10157; EC 2.4.1.135]
- CHST10 (118008249): carbohydrate sulfotransferase 10 isoform X1 [K09674; EC 2.8.2.-]
- B3GAT1 (118013115): galactosylgalactosylxylosylprotein 3-beta-glucuronosyltransferase 1 [K00735; EC 2.4.1.135]
- FUT4 (118013529): alpha-(1,3)-fucosyltransferase 4 [K07632; EC 2.4.1.-]
- B4GALT3 (118014013): beta-1,4-galactosyltransferase 3 isoform X1 [K07968; EC 2.4.1.90, 2.4.1.38, 2.4.1.-]
- B4GALT1 (118018025): beta-1,4-galactosyltransferase 1 isoform X1 [K07966; EC 2.4.1.22, 2.4.1.90, 2.4.1.38, 2.4.1.-]
- B4GALT2 (118019513): beta-1,4-galactosyltransferase 2 isoform X1 [K07967; EC 2.4.1.22, 2.4.1.90, 2.4.1.38, 2.4.1.-]
- ST3GAL3 (118019518): CMP-N-acetylneuraminate-beta-1,4-galactoside alpha-2,3-sialyltransferase isoform X1 [K00781; EC 2.4.3.6]

Compounds on the reference map, across all species:
CTP; CDP-ribitol; D-Ribitol 5-phosphate; [Protein]-L-serine; Dolichyl phosphate D-mannose; (GlcNAc)1 (Man)1 (Ser/Thr)1; (Man)1 (Ser/Thr)1; (GlcNAc)2 (Man)1 (Ser/Thr)1; (Gal)1 (GlcA)1 (GlcNAc)1 (Man)1 (Ser/Thr)1; (Gal)2 (GlcA)1 (GlcNAc)2 (Man)1 (Ser/Thr)1; O-Mannose core M1; (Gal)1 (GlcNAc)1 (Man)1 (Neu5Ac)1 (Ser/Thr)1; O-Mannose core M2; (GlcNAc)1 (Man)1 (Ser/Thr)1; (Gal)1 (GlcA)1 (GlcNAc)1 (Man)1 (S)1 (Ser/Thr)1; (Gal)2 (GlcA)1 (GlcNAc)2 (Man)1 (S)1 (Ser/Thr)1; (Gal)2 (GlcNAc)2 (Man)1 (Neu5Ac)2 (Ser/Thr)1; O-mannose core M3; Phospho-core M3; (GalNAc)1 (GlcNAc)1 (Man)1 (Rib-ol)1 (P)2 (Ser/Thr)1; (GalNAc)1 (GlcNAc)1 (Man)1 (Rib-ol)2 (P)3 (Ser/Thr)1; (GalNAc)1 (GlcNAc)1 (Man)1 (Rib-ol)2 (Xyl)1 (P)3 (Ser/Thr)1; (GalNAc)1 (GlcA)1 (GlcNAc)1 (Man)1 (Rib-ol)2 (Xyl)1 (P)3 (Ser/Thr)1; (GalNAc)1 (GlcA)1 (GlcNAc)1 (Man)1 (Rib-ol)2 (Xyl)2 (P)3 (Ser/Thr)1; (GalNAc)1 (GlcA)2 (GlcNAc)1 (Man)1 (Rib-ol)2 (Xyl)2 (P)3 (Ser/Thr)1; (GalNAc)1 (GlcA)2 (GlcNAc)1 (Man)1 (Rib-ol)2 (Xyl)2 (*)1 (P)3 (Ser/Thr)1; (Gal)1 (GlcNAc)1 (LFuc)1 (Man)1 (Ser/Thr)1

Modules complete in this genome:
- O-glycan biosynthesis, mannose type (core M3) (M00872)

Related pathways:
- N-Glycan biosynthesis
